RNA polymerase - Patiria miniata (bat star)
KEGG pathway pmin03020
Organism: Patiria miniata (bat star) (Eukaryotes > Animals > other Deuterostomes > Echinoderms)
Genes are placed on KEGG's reference pathway by orthology. The organism may not use every step.
Only part of this genome's gene assignments is listed here.
Class: Genetic Information Processing > Transcription

[Genes]
* 119723807: DNA-directed RNA polymerase II subunit RPB1 [K03006; EC 2.7.7.6]
* polr2e (119723115): DNA-directed RNA polymerases I, II, and III subunit RPABC1 [K03013]
* polr2f (119745751): DNA-directed RNA polymerases I, II, and III subunit RPABC2 [K03014]
* polr2h (119735623): DNA-directed RNA polymerases I, II, and III subunit RPABC3 [K03016]
* 119725774: DNA-directed RNA polymerase III subunit RPC2 [K03021; EC 2.7.7.6]
* polr3h (119734175): DNA-directed RNA polymerase III subunit RPC8 [K03022]
